L-proline biosynthesis in Mucilaginibacter gossypiicola

Class: Amino-acid biosynthesis. Proteins placed by automatic annotation (unreviewed entries).

Sub-pathway: L-glutamate 5-semialdehyde from L-glutamate
Step 1 of 2: glutamate 5-kinase (EC 2.7.2.11). Genes: proB (SAMN05192574_10139, A0A1H7ZGZ3)
  L-glutamate + ATP = L-glutamyl 5-phosphate + ADP [RHEA:14877]
Step 2 of 2: glutamate-5-semialdehyde dehydrogenase (EC 1.2.1.41). Genes: proA (SAMN05192574_10138, A0A1H7ZH18)
  L-glutamate 5-semialdehyde + phosphate + NADP(+) = L-glutamyl 5-phosphate + NADPH + H(+) [RHEA:19541]

Sub-pathway: L-proline from L-glutamate 5-semialdehyde
Step 1 of 1: pyrroline-5-carboxylate reductase (EC 1.5.1.2). Genes: proC (SAMN05192574_104580, A0A1H8KEG4)
  L-proline + NAD(+) = (S)-1-pyrroline-5-carboxylate + NADH + 2 H(+) [RHEA:14105]
  L-proline + NADP(+) = (S)-1-pyrroline-5-carboxylate + NADPH + 2 H(+) [RHEA:14109]
